Gut microbiome atlas model msp_0270: Purine metabolism
Organism: unclassified Clostridiales 5 (metagenomic species pangenome msp_0270)
71 reactions.
The model file names no subsystems; reactions are grouped by the subsystem or pathway that their identifiers have in BiGG, VMH, KEGG or MetaCyc, so a group may be only a fragment of its pathway.

1. ATP phosphohydrolase (protein-secreting) (rxn00062), EC 3.6.1.3, 3.6.1.5, 3.6.1.8, 3.6.1.15, 3.6.3.1, 3.6.3.2, 3.6.3.3, 3.6.3.4, 3.6.3.5, 3.6.3.6, 3.6.3.7, 3.6.3.8, 3.6.3.9, 3.6.3.10, 3.6.3.11, 3.6.3.12, 3.6.3.14, 3.6.3.15, 3.6.3.16, 3.6.3.17, 3.6.3.18, 3.6.3.19, 3.6.3.20, 3.6.3.21, 3.6.3.22, 3.6.3.23, 3.6.3.24, 3.6.3.25, 3.6.3.26, 3.6.3.27, 3.6.3.28, 3.6.3.29, 3.6.3.30, 3.6.3.31, 3.6.3.32, 3.6.3.33, 3.6.3.34, 3.6.3.35, 3.6.3.36, 3.6.3.37, 3.6.3.38, 3.6.3.39, 3.6.3.40, 3.6.3.41, 3.6.3.42, 3.6.3.43, 3.6.3.44, 3.6.3.46, 3.6.3.47, 3.6.3.48, 3.6.3.49, 3.6.3.50, 3.6.3.51, 3.6.3.52, 3.6.3.53, 3.6.4.1, 3.6.4.2, 3.6.4.3, 3.6.4.4, 3.6.4.5, 3.6.4.6, 3.6.4.7, 3.6.4.8, 3.6.4.9, 3.6.4.10, 3.6.4.11, 3.6.1.-
   H2O + ATP -> ADP + Phosphate + H+  (cytosol)

2. ATP pyrophosphate-lyase (cyclizing) (rxn00065), EC 4.6.1.1
   ATP -> PPi + cAMP  (cytosol)

3. ATP:AMP phosphotransferase (rxn00097), EC 2.7.4.3
   ATP + AMP <-> 2 ADP  (cytosol)

4. ATP:carbamate phosphotransferase (rxn00114), EC 2.7.2.2
   ATP + CO2 + NH3 <-> ADP + H+ + Carbamoylphosphate  (cytosol)

5. AMP phosphoribohydrolase (rxn00131), EC 3.2.2.4
   H2O + AMP <-> ribose-5-phosphate + Adenine  (cytosol)

6. AMP:pyrophosphate phosphoribosyltransferase (rxn00139), EC 2.4.2.7, 2.4.2.8
   PRPP + Adenine -> PPi + AMP  (cytosol)

7. Adenosine:orthophosphate ribosyltransferase (rxn01138), EC 2.4.2.1
   Phosphate + H+ + Adenosine <-> Adenine + Ribose 1-phosphate  (cytosol)

8. Deoxyadenosine:orthophosphate ribosyltransferase (rxn01859), EC 2.4.2.1, 2.4.2.4
   Phosphate + H+ + Deoxyadenosine <-> Adenine + deoxyribose-1-phosphate  (cytosol)

9. Deoxyguanosine:orthophosphate ribosyltransferase (rxn01446), EC 2.4.2.1, 2.4.2.4
   Phosphate + H+ + Deoxyguanosine <-> Guanine + deoxyribose-1-phosphate  (cytosol)

10. GMP:pyrophosphate phosphoribosyltransferase (rxn00915), EC 2.4.2.7, 2.4.2.8, 2.4.2.22
   PRPP + Guanine -> PPi + GMP  (cytosol)

11. ATP:(d)GMP phosphotransferase (rxn00239), EC 2.7.4.8
   ATP + GMP <-> ADP + GDP  (cytosol)

12. Guanosine 5'-monophosphate phosphohydrolase (rxn00913), EC 3.1.3.5, 3.1.3.5
   H2O + GMP -> Phosphate + H+ + Guanosine  (cytosol)

13. guanosine:orthophosphate ribosyltransferase (rxn01548), EC 2.4.2.1, 2.4.2.15
   Phosphate + H+ + Guanosine <-> Guanine + Ribose 1-phosphate  (cytosol)

14. Guanine aminohydrolase (rxn01225), EC 3.5.4.3
   H2O + H+ + Guanine -> NH3 + XAN  (cytosol)

15. Xanthine:NAD+ oxidoreductase (rxn01297), EC 1.17.1.4, 1.1.1.204
   H2O + NAD + HYXN <-> NADH + H+ + XAN  (cytosol)

16. xanthine:NAD+ oxidoreductase (rxn01522), EC 1.17.1.4, 1.1.1.204
   H2O + NAD + XAN -> NADH + H+ + Urate  (cytosol)

17. XMP:pyrophosphate phosphoribosyltransferase (rxn01544), EC 2.4.2.22, 2.4.2.8
   PRPP + XAN -> PPi + XMP  (cytosol)

18. IMP:NAD+ oxidoreductase (rxn00834), EC 1.1.1.205
   H2O + NAD + IMP <-> NADH + H+ + XMP  (cytosol)

19. Xanthosine-5'-phosphate:ammonia ligase (AMP-forming) (rxn00916), EC 6.3.4.1, 6.3.5.2
   ATP + NH3 + XMP <-> PPi + AMP + H+ + GMP  (cytosol)

20. Xanthosine-5'-phosphate:L-glutamine amido-ligase (AMP-forming) (rxn00917), EC 6.3.5.2
   H2O + ATP + L-Glutamine + XMP -> PPi + AMP + L-Glutamate + H+ + GMP  (cytosol)

21. Xanthosine 5'-phosphate phosphohydrolase (rxn01961), EC 3.1.3.5, 3.1.3.5
   H2O + XMP -> Phosphate + H+ + Xanthosine  (cytosol)

22. Xanthosine:orthophosphate ribosyltransferase (rxn01649), EC 2.4.2.1
   Phosphate + H+ + Xanthosine <-> XAN + Ribose 1-phosphate  (cytosol)

23. inosine:orthophosphate ribosyltransferase (rxn01358), EC 2.4.2.1, 2.4.2.15
   Phosphate + H+ + Inosine <-> HYXN + Ribose 1-phosphate  (cytosol)

24. IMP:pyrophosphate phosphoribosyltransferase (rxn00836), EC 2.4.2.8
   PRPP + HYXN -> PPi + IMP  (cytosol)

25. Inosine 5'-monophosphate phosphohydrolase (rxn00831), EC 3.1.3.5, 3.1.3.5
   H2O + IMP -> Phosphate + H+ + Inosine  (cytosol)

26. IMP 1,2-hydrolase (decyclizing) (rxn00832), EC 3.5.4.10
   H2O + IMP <-> FAICAR  (cytosol)

27. IMP:L-aspartate ligase (GDP-forming) (rxn00838), EC 6.3.4.4
   GTP + L-Aspartate + IMP <-> Phosphate + GDP + 2 H+ + Adenylosuccinate  (cytosol)

28. N6-(1,2-Dicarboxyethyl)AMP AMP-lyase (rxn00800), EC 4.3.2.2
   Adenylosuccinate <-> AMP + Fumarate  (cytosol)

29. 1-(5'-Phosphoribosyl)-5-amino-4-(N-succinocarboxamide)-imidazole (rxn03136), EC 4.3.2.2
   SAICAR <-> Fumarate + AICAR  (cytosol)

30. 10-Formyltetrahydrofolate:5'-phosphoribosyl-5-amino-4- (rxn03137), EC 2.1.2.3
   10-Formyltetrahydrofolate + AICAR -> Tetrahydrofolate + FAICAR  (cytosol)

31. Deoxyinosine:orthophosphate ribosyltransferase (rxn01985), EC 2.4.2.1, 2.4.2.4
   Phosphate + H+ + Deoxyinosine <-> HYXN + deoxyribose-1-phosphate  (cytosol)

32. Adenosine 5'-monophosphate phosphohydrolase (rxn00132), EC 3.1.3.5, 3.1.3.5
   H2O + AMP -> Phosphate + H+ + Adenosine  (cytosol)

33. P1,P4-Bis(5'-adenosyl) tetraphosphate nucleotidohydrolase (rxn00133), EC 3.6.1.17
   H2O + AppppA -> ATP + AMP  (cytosol)

34. ATP:nucleoside-diphosphate phosphatransferase (rxn00237), EC 2.7.4.6
   ATP + GDP <-> ADP + GTP  (cytosol)

35. ATP:nucleoside-diphosphate phosphatransferase (rxn00238), EC 2.7.4.6
   ATP + NDP <-> ADP + NTP  (cytosol)

36. Guanosine 5'-triphosphate pyrophosphohydrolase (rxn00301), EC 3.6.1.8, 3.6.1.19
   H2O + GTP -> PPi + GMP  (cytosol)

37. ATP:GTP 3'-pyrophosphotransferase (rxn00303), EC 2.7.6.5
   ATP + GTP -> AMP + Guanosine 5'-triphosphate,3'-diphosphate  (cytosol)

38. Guanosine 3'-diphosphate 5'-triphosphate 5'-phosphohydrolase (rxn02449), EC 3.6.1.11, 3.6.1.40
   H2O + Guanosine 5'-triphosphate,3'-diphosphate -> Phosphate + H+ + Guanosine 3',5'-bis(diphosphate)  (cytosol)

39. GTP:pyruvate O2-phosphotransferase (rxn00304), EC 2.7.1.40
   GDP + Phosphoenolpyruvate -> Pyruvate + GTP  (cytosol)

40. GTP pyrophosphate-lyase (cyclizing) (rxn00307), EC 4.6.1.1, 4.6.1.2
   GTP -> PPi + cGMP  (cytosol)

41. ATP:sulfate adenylyltransferase (rxn00379), EC 2.7.7.4
   ATP + Sulfate + H+ -> PPi + APS  (cytosol)

42. ATP:adenylylsulfate 3'-phosphotransferase (rxn00361), EC 2.7.1.25
   ATP + APS -> ADP + 3-phosphoadenylylsulfate  (cytosol)

43. ATP:nucleoside-diphosphate phosphatransferase (rxn00515), EC 2.7.4.6
   ATP + IDP <-> ADP + ITP  (cytosol)

44. Inosine 5'-triphosphate pyrophosphohydrolase (rxn00514), EC 3.6.1.8, 3.6.1.19
   H2O + ITP -> PPi + IMP  (cytosol)

45. ADPribose ribophosphohydrolase (rxn00775), EC 3.6.1.13
   H2O + ADPribose -> AMP + ribose-5-phosphate  (cytosol)

46. 5-Phosphoribosylamine:pyrophosphate phosphoribosyltransferase (rxn00790), EC 2.4.2.14
   H2O + L-Glutamine + PRPP -> PPi + L-Glutamate + 5-Phosphoribosylamine  (cytosol)

47. 5-Phospho-D-ribosylamine:glycine ligase (ADP-forming) (rxn02895), EC 6.3.4.13
   ATP + Glycine + 5-Phosphoribosylamine -> ADP + Phosphate + H+ + GAR  (cytosol)

48. 10-Formyltetrahydrofolate:5'-phosphoribosylglycinamide (rxn03004), EC 2.1.2.2
   10-Formyltetrahydrofolate + GAR -> H+ + Tetrahydrofolate + N-Formyl-GAR  (cytosol)

49. 5'-Phosphoribosylformylglycinamide:L-glutamine amido-ligase (rxn03084), EC 6.3.5.3
   H2O + ATP + L-Glutamine + N-Formyl-GAR -> ADP + Phosphate + L-Glutamate + H+ + 5'-Phosphoribosylformylglycinamidine  (cytosol)

50. 2-(Formamido)-N1-(5-phosphoribosyl)acetamidine cyclo-ligase (rxn02937), EC 6.3.3.1
   ATP + 5'-Phosphoribosylformylglycinamidine <-> ADP + Phosphate + H+ + AIR  (cytosol)

51. P1,P4-Bis(5'-nucleosyl)-tetraphosphate nucleotidohydrolase (rxn00918), EC 3.6.1.17
   H2O + GppppG -> GTP + GMP  (cytosol)

52. P1,P4-Bis(5'-nucleosyl)-tetraphosphate nucleotidohydrolase (rxn02020), EC 3.6.1.17
   H2O + XppppX -> XMP + XTP  (cytosol)

53. XTP pyrophosphohydrolase (rxn01962), EC 3.6.1.19
   H2O + XTP -> PPi + XMP  (cytosol)

54. ATP:nucleoside-diphosphate phosphatransferase (rxn02517), EC 2.7.4.6
   ATP + dIDP <-> ADP + dITP  (cytosol)

55. 2'-Deoxyinosine-5'-triphosphate pyrophosphohydrolase (rxn02518), EC 3.6.1.19
   H2O + dITP -> PPi + dIMP  (cytosol)

56. 2',3'-Cyclic AMP 3'-nucleotidohydrolase (rxn02521), EC 3.1.4.16
   H2O + 2',3'-Cyclic AMP -> 3'-AMP  (cytosol)

57. 3'-Adenosine monophosphate phosphohydrolase (rxn01139), EC 3.1.3.6
   H2O + 3'-AMP -> Phosphate + H+ + Adenosine  (cytosol)

58. 1-(5'-Phosphoribosyl)-5-amino-4-imidazolecarboxamide:pyrophosphate (rxn03039), EC 2.4.2.7
   PRPP + 5-Amino-4-imidazolecarboxyamide -> PPi + AICAR  (cytosol)

59. 1-(5-Phosphoribosyl)-5-amino-4-carboxyimidazole:L-aspartate ligase (rxn03147), EC 6.3.2.6
   ATP + L-Aspartate + 5'-Phosphoribosyl-4-carboxy-5-aminoimidazole -> ADP + Phosphate + 2 H+ + SAICAR  (cytosol)

60. 2',3'-Cyclic GMP 3'-nucleotidohydrolase (rxn03483), EC 3.1.4.16
   H2O + 2',3'-Cyclic GMP -> Gp  (cytosol)

61. Guanosine 3'-phosphate phosphohydrolase (rxn01549), EC 3.1.3.6
   H2O + Gp -> Phosphate + H+ + Guanosine  (cytosol)

62. Ureidoglycine aminohydrolase (rxn03842), EC 3.5.3.9
   H2O + Ureidoglycine <-> NH3 + Ureidoglycolate  (cytosol)

63. 5-carboxyamino-1-(5-phospho-D-ribosyl)imidazole carboxymutase (rxn05115), EC 5.4.99.18
   5'-Phosphoribosyl-4-carboxy-5-aminoimidazole -> H+ + 5-phosphoribosyl-5-carboxyaminoimidazole  (cytosol)

64. Ribonucleotide reductase: GDP (rxn05233), EC 1.17.4.1
   GDP + trdrd -> H2O + dGDP + trdox  (cytosol)

65. ATP:nucleoside-diphosphate phosphatransferase (rxn01353), EC 2.7.4.6
   ATP + dGDP <-> ADP + dGTP  (cytosol)

66. 2'-Deoxyguanosine 5'-triphosphate pyrophosphohydrolase (rxn01351), EC 3.6.1.19
   H2O + dGTP -> PPi + dGMP  (cytosol)

67. 2'-Deoxyguanosine 5'-monophosphate phosphohydrolase (rxn01445), EC 3.1.3.5, 3.1.3.5
   H2O + dGMP -> Phosphate + H+ + Deoxyguanosine  (cytosol)

68. dGTP triphosphohydrolase (rxn01352), EC 3.1.5.1
   H+ + Deoxyguanosine + Triphosphate -> H2O + dGTP  (cytosol)

69. ATP:(d)GMP phosphotransferase (rxn01509), EC 2.7.4.12, 2.7.4.8
   ATP + dGMP <-> ADP + dGDP  (cytosol)

70. dATP:pyruvate O2-phosphotransferase (rxn01354), EC 2.7.1.40
   Phosphoenolpyruvate + dGDP -> Pyruvate + dGTP  (cytosol)

71. Ribonucleotide reductase: GTP (rxn05234), EC 1.17.4.2
   GTP + trdrd -> H2O + dGTP + trdox  (cytosol)